Organism: Spirodela polyrhiza
Source: MapMan bin assignment (PLAZA 5.0)

Glutamine:fructose-6-phosphate amidotransferase (1):
Spipo22G0018000

Glucosamine 6-phosphate (1):
Spipo28G0004300

Mutase (1):
Spipo0G0016200

Pyrophosphorylase (1):
Spipo7G0027800

MapMan bin: Carbohydrate metabolism > nucleotide sugar biosynthesis > UDP-N-acetylglucosamine biosynthesis > de novo biosynthesis
Identifier: 3.13.9.1
Parent bin: Carbohydrate metabolism > nucleotide sugar biosynthesis > UDP-N-acetylglucosamine biosynthesis
Child terms with annotated genes: Carbohydrate metabolism > nucleotide sugar biosynthesis > UDP-N-acetylglucosamine biosynthesis > de novo biosynthesis > glutamine:fructose-6-phosphate amidotransferase (1); Carbohydrate metabolism > nucleotide sugar biosynthesis > UDP-N-acetylglucosamine biosynthesis > de novo biosynthesis > glucosamine 6-phosphate N-acetyltransferase (1); Carbohydrate metabolism > nucleotide sugar biosynthesis > UDP-N-acetylglucosamine biosynthesis > de novo biosynthesis > N-acetylglucosamine-phosphate mutase (1); Carbohydrate metabolism > nucleotide sugar biosynthesis > UDP-N-acetylglucosamine biosynthesis > de novo biosynthesis > UDP-N-acetylglucosamine pyrophosphorylase (1)
